Protein lipoylation via endogenous pathway in Actinacidiphila alni

Class: Protein modification. Proteins placed by automatic annotation (unreviewed entries).

Sub-pathway: protein N(6)-(lipoyl)lysine from octanoyl-[acyl-carrier-protein]
Step 1 of 2: lipoyl(octanoyl) transferase (EC 2.3.1.181). Genes: lipB (SAMN05216251_10759, A0A1I2EYT5)
  octanoyl-[ACP] + L-lysyl-[protein] = N(6)-octanoyl-L-lysyl-[protein] + holo-[ACP] + H(+) [RHEA:17665]
Step 2 of 2: lipoyl synthase (EC 2.8.1.8). Genes: lipA (SAMN05216251_10760, A0A1I2F0I8)
  [[Fe-S] cluster scaffold protein carrying a second [4Fe-4S](2+) cluster] + N(6)-octanoyl-L-lysyl-[protein] + 2 oxidized [2Fe-2S]-[ferredoxin] + 2 S-adenosyl-L-methionine + 4 H(+) = [[Fe-S] cluster scaffold protein] + N(6)-[(R)-dihydrolipoyl]-L-lysyl-[protein] + 4 Fe(3+) + 2 hydrogen sulfide + 2 5'-deoxyadenosine + 2 L-methionine + 2 reduced [2Fe-2S]-[ferredoxin] [RHEA:16585]
